A KEGG organism pathway
Organism: Desulfovibrio aminophilus (Prokaryotes > Bacteria > Thermodesulfobacteriota > Desulfovibrio)
Derived from the reference map by orthology, which does not show that the pathway is active here.
Only part of this genome's gene assignments is listed here.

Reactions:
- Orotate + 5-Phospho-alpha-D-ribose 1-diphosphate <=> Orotidine 5'-phosphate. Orotidine 5'-phosphate + Diphosphate <=> Orotate + 5-Phospho-alpha-D-ribose 1-diphosphate (R01870, EC 2.4.2.10). Catalysed by orotate phosphoribosyltransferase: pyrE (ACEB74_14275).
- dTMP => dTDP. ATP + dTMP <=> ADP + dTDP (R02094, EC 2.7.4.9). Catalysed by dTMP kinase: tmk (ACEB74_01560).
- dUMP => dUDP. ATP + dUMP <=> ADP + dUDP (R02098, EC 2.7.4.9). Catalysed by dTMP kinase: tmk.
- dTTP => dTMP. dTTP + H2O <=> dTMP + Diphosphate (R11323, EC 3.6.1.9). Catalysed by nucleoside triphosphate diphosphatase: mazG (ACEB74_00470).
- UTP => UMP. UTP + H2O <=> UMP + Diphosphate (R00662, EC 3.6.1.9). Catalysed by nucleoside triphosphate diphosphatase: mazG.
- CTP => CMP. CTP + H2O <=> CMP + Diphosphate (R00515, EC 3.6.1.9). Catalysed by nucleoside triphosphate diphosphatase: mazG.

The pathway described above: Pyrimidine metabolism - Desulfovibrio aminophilus
KEGG pathway dami00240
Class: Metabolism > Nucleotide metabolism
